Alpha-ribazole biosynthesis in Metabacillus mangrovi

Class: Nucleoside biosynthesis. Proteins placed by automatic annotation (unreviewed entries).

Sub-pathway: alpha-ribazole from 5,6-dimethylbenzimidazole
Step 1 of 2: nicotinate-nucleotide--dimethylbenzimidazole phosphoribosyltransferase (EC 2.4.2.21). Genes: cobT (GKZ89_01005, A0A7X2S219)
  5,6-dimethylbenzimidazole + nicotinate beta-D-ribonucleotide = alpha-ribazole 5'-phosphate + nicotinate + H(+) [RHEA:11196]
